Organism: Hymenobacter mucosus. Proteins placed by automatic annotation (unreviewed entries).

Sub-pathway: 3-deoxy-D-manno-octulosonate from D-ribulose 5-phosphate
Step 2 of 3: 3-deoxy-8-phosphooctulonate synthase (EC 2.5.1.55). Genes: SAMN06269173_10289 (A0A238W262)
  D-arabinose 5-phosphate + phosphoenolpyruvate + H2O = 3-deoxy-alpha-D-manno-2-octulosonate-8-phosphate + phosphate [RHEA:14053]

Pathway: 3-deoxy-D-manno-octulosonate biosynthesis (carbohydrate biosynthesis) in Hymenobacter mucosus.
